Organism: Secale cereale
Source: MapMan bin assignment (PLAZA 5.0)

Genes assigned to this bin (1):
- GWHGASIY038977

MapMan bin: Cell wall organisation > cutin and suberin > export > cuticular lipid transfer accessory factor (LTPG)
Identifier: 21.9.4.4
Parent bin: Cell wall organisation > cutin and suberin > export
